MapMan bin: RNA biosynthesis > transcriptional regulation > B3  transcription factor superfamily > transcription factor (REM)
Species: Zostera marina
Database: MapMan bin assignment (PLAZA 5.0)
Identifier: 15.5.5.2
Parent bin: RNA biosynthesis > transcriptional regulation > B3  transcription factor superfamily

Genes assigned to this bin (4):
Zosma01g40880 Zosma05g09410 Zosma05g26710 Zosma06g07530
